Tetrahydrofolate biosynthesis in Calidithermus roseus

Class: Cofactor biosynthesis. Proteins placed by automatic annotation (unreviewed entries).

Sub-pathway: 2-amino-4-hydroxy-6-hydroxymethyl-7,8-dihydropteridine diphosphate from 7,8-dihydroneopterin triphosphate
Step 3 of 4: dihydroneopterin aldolase (EC 4.1.2.25). Genes: folB (Mrose_02654, A0A399EKA4)
  7,8-dihydroneopterin = 6-hydroxymethyl-7,8-dihydropterin + glycolaldehyde [RHEA:10540]

Sub-pathway: 7,8-dihydrofolate from 2-amino-4-hydroxy-6-hydroxymethyl-7,8-dihydropteridine diphosphate and 4-aminobenzoate
Step 1 of 2: dihydropteroate synthase (EC 2.5.1.15). Genes: folP (Mrose_02655, A0A399EMW2)
  (7,8-dihydropterin-6-yl)methyl diphosphate + 4-aminobenzoate = 7,8-dihydropteroate + diphosphate [RHEA:19949]

Sub-pathway: 5,6,7,8-tetrahydrofolate from 7,8-dihydrofolate
Step 1 of 1: dihydrofolate reductase (EC 1.5.1.3). Genes: dfrA (Mrose_02099, A0A399EP48)
  (6S)-5,6,7,8-tetrahydrofolate + NADP(+) = 7,8-dihydrofolate + NADPH + H(+) [RHEA:15009]

Not placed at a step:
Other members. Genes: folK (Mrose_02652, A0A399EL63)
